AGORA2 Bacteroides pectinophilus ATCC 43243: Pyrimidine synthesis
Organism: Bacteroides pectinophilus ATCC 43243
11 reactions and 22 genes.

1. Carbamoyl-Phosphate Synthase (Glutamine-Hydrolysing) (CBPS), EC 6.3.5.5
   2 ATP + L-glutamine + H2O + Bicarbonate → 2 ADP + Carbamoyl phosphate + L-glutamate + 2 H+ + phosphate  (cytosol)
   Genes: 483218.5.2359_1.peg or 483218.5.2360_4.peg

2. aspartate carbamoyltransferase (ASPCT), EC 2.1.3.2
   L-aspartate + Carbamoyl phosphate → N-Carbamoyl-L-aspartate + H+ + phosphate  (cytosol)
   Genes: 483218.5.1096_5.peg or 483218.5.534_5.peg

3. Dihydroorotase (DHORTS), EC 3.5.2.3
   (S)-dihydroorotate + H2O ⇌ N-Carbamoyl-L-aspartate + H+  (cytosol)
   Genes: 483218.5.1749_6.peg or 483218.5.1750_6.peg

4. CTP Synthase (Glutamine) (CTPS2), EC 6.3.4.2
   ATP + L-glutamine + H2O + UTP → ADP + CTP + L-glutamate + 2 H+ + phosphate  (cytosol)
   Genes: 483218.5.763_19.peg

5. (S)-Dihydroorotateoxygen oxidoreductase (DHORDi), EC 1.3.3.1
   (S)-dihydroorotate + O2 → Hydrogen peroxide + Orotate  (cytosol)
   Genes: 483218.5.peg.1752 and 483218.5.peg.1753

6. Orotidine-5-phosphate pyrophosphate phosphoribosyltransferase (OROTPT), EC 2.4.2.10
   Orotate + 5-Phospho-alpha-D-ribose 1-diphosphate → Orotidine 5-phosphate + Diphosphate  (cytosol)
   Genes: 483218.5.2498_13.peg

7. Orotidine-5-Phosphate Decarboxylase (OMPDC), EC 4.1.1.23
   H+ + Orotidine 5-phosphate → CO2 + UMP  (cytosol)
   Genes: 483218.5.1751_14.peg

8. Uridine Kinase (ATP:Uridine) (URIK1), EC 2.7.1.213, 2.7.1.48
   ATP + Uridine → ADP + H+ + UMP  (cytosol)
   Genes: 483218.5.peg.2247

9. uridine kinase (GTP:Uridine) (URIK2), EC 2.7.1.48
   GTP + Uridine → GDP + H+ + UMP  (cytosol)
   Genes: 483218.5.peg.2247

10. uridine kinase (ITP:Uridine) (URIK3), EC 2.7.1.48
   ITP(3-) + Uridine → H+ + IDP(3-) + UMP  (cytosol)
   Genes: 483218.5.peg.2247

11. yUMP synthetase (YUMPS), EC 4.2.1.70
   alpha-D-Ribose 5-phosphate + uracil ⇌ H2O + Pseudouridine 5-phosphate  (cytosol)
   Genes: (483218.5.peg.1212 and 483218.5.peg.1660) or (483218.5.peg.1212 and 483218.5.peg.2048) or (483218.5.peg.1212 and 483218.5.peg.881 and 483218.5.peg.882) or (483218.5.peg.1883 and 483218.5.peg.1884 and 483218.5.peg.2950 and 483218.5.peg.2953) or (483218.5.peg.2829 and 483218.5.peg.2950 and 483218.5.peg.2953)